Organism: Tripterygium wilfordii
Source: MapMan bin assignment (PLAZA 5.0)

Component (2):
TWI36G1540, TWI12G0663

Component TML (1):
TWI60G0698

Component LOLITA (2):
TWI34G0752, TWI75G0638

Component TWD40 (3):
TWI38G1822, TWI39G0913, TWI53G0909

Component TASH3 (1):
TWI34G0561

Component CAP1/ECA4 (3):
TWI32G0991, TWI34G1906, TWI63G1638

Component EH (3):
TWI09G0475, TWI53G0649, TWI56G1388

MapMan bin: Vesicle trafficking > post-Golgi trafficking > clathrin coated vesicle (CCV) machinery > TPLATE cargo co-adaptor complex
Identifier: 22.3.1.7
Parent bin: Vesicle trafficking > post-Golgi trafficking > clathrin coated vesicle (CCV) machinery
Child terms with annotated genes: Vesicle trafficking > post-Golgi trafficking > clathrin coated vesicle (CCV) machinery > TPLATE cargo co-adaptor complex > component TPLATE (2); Vesicle trafficking > post-Golgi trafficking > clathrin coated vesicle (CCV) machinery > TPLATE cargo co-adaptor complex > component TML (1); Vesicle trafficking > post-Golgi trafficking > clathrin coated vesicle (CCV) machinery > TPLATE cargo co-adaptor complex > component LOLITA (2); Vesicle trafficking > post-Golgi trafficking > clathrin coated vesicle (CCV) machinery > TPLATE cargo co-adaptor complex > component TWD40 (3); Vesicle trafficking > post-Golgi trafficking > clathrin coated vesicle (CCV) machinery > TPLATE cargo co-adaptor complex > component TASH3 (1); Vesicle trafficking > post-Golgi trafficking > clathrin coated vesicle (CCV) machinery > TPLATE cargo co-adaptor complex > component CAP1/ECA4 (3); Vesicle trafficking > post-Golgi trafficking > clathrin coated vesicle (CCV) machinery > TPLATE cargo co-adaptor complex > component EH (3)
